Sobic.008G149100 targets
Sorghum bicolor, PlantRegMap

Method: promoter motif matches that lie in conserved elements or pass the FunTFBS conservation filter

Targets with a functional binding site (FunTFBS) (13):
Sobic.002G232100, Sobic.010G038400, Sobic.009G168100, Sobic.004G133201, Sobic.009G112900, Sobic.007G224200, Sobic.003G389400, Sobic.010G240500, Sobic.001G383350, Sobic.005G081400, Sobic.001G461800, Sobic.010G117000, Sobic.002G195100

Targets with a motif in a conserved element (135):
Sobic.001G017000, Sobic.001G019700, Sobic.001G043500, Sobic.001G059600, Sobic.001G081450, Sobic.001G085450, Sobic.001G118800, Sobic.001G173400, Sobic.001G187900, Sobic.001G194000, Sobic.001G199800, Sobic.001G294200, Sobic.001G329600, Sobic.001G347700, Sobic.001G368300, Sobic.001G377700, Sobic.001G384700, Sobic.001G385400, Sobic.001G397800, Sobic.001G401400, Sobic.001G405450, Sobic.001G489700, Sobic.001G496700, Sobic.001G499900, Sobic.001G532000,
Sobic.002G113400, Sobic.002G138200, Sobic.002G153900, Sobic.002G163400, Sobic.002G165080, Sobic.002G228700, Sobic.002G262500, Sobic.002G264600, Sobic.002G281800, Sobic.002G290400, Sobic.003G000900, Sobic.003G024600, Sobic.003G037400, Sobic.003G040100, Sobic.003G098200, Sobic.003G103701, Sobic.003G115400, Sobic.003G115800, Sobic.003G117600, Sobic.003G128550, Sobic.003G221300, Sobic.003G224100, Sobic.003G255600, Sobic.003G289800, Sobic.003G290600,
Sobic.003G301300, Sobic.003G301400, Sobic.003G312100, Sobic.003G315700, Sobic.003G324700, Sobic.003G326700, Sobic.003G343900, Sobic.003G355100, Sobic.003G356700, Sobic.003G372850, Sobic.003G392275, Sobic.003G398800, Sobic.004G003401, Sobic.004G047600, Sobic.004G113000, Sobic.004G114800, Sobic.004G216900, Sobic.004G238600, Sobic.004G275400, Sobic.004G283900, Sobic.004G312400, Sobic.004G313900, Sobic.004G328400, Sobic.004G331600, Sobic.005G013800,
Sobic.005G013901, Sobic.005G015200, Sobic.005G056600, Sobic.005G139900, Sobic.005G142600, Sobic.005G212800, Sobic.006G029300, Sobic.006G041100, Sobic.006G051900, Sobic.006G058500, Sobic.006G083800, Sobic.006G094201, Sobic.006G094900, Sobic.006G111600, Sobic.006G150400, Sobic.006G150900, Sobic.006G161000, Sobic.006G163100, Sobic.006G190600, Sobic.006G190700, Sobic.006G240200, Sobic.006G280200, Sobic.007G008400, Sobic.007G050100, Sobic.007G071900,
Sobic.007G089600, Sobic.007G110300, Sobic.007G127400, Sobic.007G134600, Sobic.007G139300, Sobic.008G040700, Sobic.008G057900, Sobic.008G058100, Sobic.008G082400, Sobic.008G102300, Sobic.008G102400, Sobic.008G129200, Sobic.008G174900, Sobic.008G190000, Sobic.009G004200, Sobic.009G025900, Sobic.009G042000, Sobic.009G049400, Sobic.009G076800, Sobic.009G100200, Sobic.009G129000, Sobic.009G151400, Sobic.009G158600, Sobic.009G158700, Sobic.009G192300,
Sobic.009G211600, Sobic.009G217100, Sobic.009G217500, Sobic.009G223900, Sobic.009G257900, Sobic.010G009466, Sobic.010G047700, Sobic.010G212700, Sobic.010G219600, Sobic.010G234900
